Organism: Zea mays

Receptors in cell-cell communication lists:
- A0A3L6DCB3: listed by PlantPhoneDB; from orthologs
- A0A3L6DCT9: listed by PlantPhoneDB; from orthologs
- A0A3L6DIG4: listed by PlantPhoneDB; from orthologs
- LOC100193715: listed by PlantPhoneDB; from orthologs
- LOC103639167: listed by PlantPhoneDB; from orthologs

Ligand: A0A3L6FSD5